# Thiamine metabolism - Nostoc sp. CENA543
KEGG pathway noe00730
Organism: Nostoc sp. CENA543 (Prokaryotes > Bacteria > Cyanobacteriota > Nostoc)
Projected from a reference pathway through KEGG orthologs, so not all of it need apply to this organism.
Class: Metabolism > Metabolism of cofactors and vitamins

Thiamine biosynthesis, prokaryotes, AIR (+ DXP/tyrosine) => TMP/TPP (module M00127, partly present)
1) Sulfur-carrier protein => Adenylyl-[sulfur-carrier protein]. Reaction R07459. No gene is listed for this step.
2) Adenylyl-[sulfur-carrier protein] => Thiocarboxy-[sulfur-carrier protein]. Reaction R07461. No gene is listed for this step.
3) New starting compound: L-Tyrosine => Iminoglycine. Reaction R10246. No gene is listed for this step.
4) 1-Deoxy-D-xylulose 5-phosphate + Iminoglycine + Thiocarboxy-[sulfur-carrier protein] => 2-[(2R,5Z)-2-Carboxy-4-methylthiazol-5(2H)-ylidene]ethyl phosphate. 1-Deoxy-D-xylulose 5-phosphate + Iminoglycine + Thiocarboxy-[sulfur-carrier protein] <=> 2-[(2R,5Z)-2-Carboxy-4-methylthiazol-5(2H)-ylidene]ethyl phosphate + Sulfur-carrier protein + 2 H2O (R10247, EC 2.8.1.10). Catalysed by thiazole synthase: thiO (CLI64_02695).
5) 2-[(2R,5Z)-2-Carboxy-4-methylthiazol-5(2H)-ylidene]ethyl phosphate => 2-(2-Carboxy-4-methylthiazol-5-yl)ethyl phosphate. Reaction R09977. No gene is listed for this step.
6) New starting compound: Aminoimidazole ribotide => 4-Amino-2-methyl-5-(phosphooxymethyl)pyrimidine. Aminoimidazole ribotide + S-Adenosyl-L-methionine <=> 4-Amino-2-methyl-5-(phosphooxymethyl)pyrimidine + 5'-Deoxyadenosine + L-Methionine + Formate + CO (R03472, EC 4.1.99.17). Catalysed by phosphomethylpyrimidine synthase: CLI64_19230.
7) 4-Amino-2-methyl-5-(phosphooxymethyl)pyrimidine => 4-Amino-5-hydroxymethyl-2-methylpyrimidine diphosphate. ATP + 4-Amino-2-methyl-5-(phosphooxymethyl)pyrimidine <=> ADP + 4-Amino-5-hydroxymethyl-2-methylpyrimidine diphosphate (R04509, EC 2.7.4.7). Catalysed by hydroxymethylpyrimidine/phosphomethylpyrimidine kinase: thiD (CLI64_19315).
8) 4-Amino-5-hydroxymethyl-2-methylpyrimidine diphosphate + 2-(2-Carboxy-4-methylthiazol-5-yl)ethyl phosphate => Thiamin monophosphate. 4-Amino-5-hydroxymethyl-2-methylpyrimidine diphosphate + 2-(2-Carboxy-4-methylthiazol-5-yl)ethyl phosphate <=> Thiamin monophosphate + Diphosphate + CO2 (R10712, EC 2.5.1.3). Catalysed by thiamine-phosphate pyrophosphorylase: CLI64_03855.
9) Thiamin monophosphate => Thiamin diphosphate. ATP + Thiamin monophosphate <=> ADP + Thiamin diphosphate (R00617, EC 2.7.4.16). Catalysed by thiamine-monophosphate kinase: CLI64_04780.

Thiamine salvage pathway, HMP/HET => TMP (module M00899, partly present)
1) 5-(2-Hydroxyethyl)-4-methylthiazole => 4-Methyl-5-(2-phosphooxyethyl)thiazole. Reaction R04448. No gene is listed for this step.
2) New starting compound: 4-Amino-5-hydroxymethyl-2-methylpyrimidine => 4-Amino-2-methyl-5-(phosphooxymethyl)pyrimidine. ATP + 4-Amino-5-hydroxymethyl-2-methylpyrimidine <=> ADP + 4-Amino-2-methyl-5-(phosphooxymethyl)pyrimidine (R03471, EC 2.7.1.49). Catalysed by hydroxymethylpyrimidine/phosphomethylpyrimidine kinase: thiD.
3) 4-Amino-2-methyl-5-(phosphooxymethyl)pyrimidine => 4-Amino-5-hydroxymethyl-2-methylpyrimidine diphosphate. Reaction R04509 (thiD), as in step 7 of module M00127.
4) 4-Amino-5-hydroxymethyl-2-methylpyrimidine diphosphate + 4-Methyl-5-(2-phosphooxyethyl)thiazole => Thiamin monophosphate. 4-Amino-5-hydroxymethyl-2-methylpyrimidine diphosphate + 4-Methyl-5-(2-phosphooxyethyl)thiazole <=> Diphosphate + Thiamin monophosphate (R03223, EC 2.5.1.3). Catalysed by thiamine-phosphate pyrophosphorylase: CLI64_03855.

Further reactions
  Thiamin monophosphate => Thiamine. Thiamin monophosphate + H2O <=> Thiamine + Orthophosphate (R02135, EC 3.1.3.100). Catalysed by ribosome biogenesis GTPase / thiamine phosphate phosphatase: rsgA (CLI64_16075), rsgA (CLI64_20805).
  Thiamin diphosphate => Thiamin monophosphate. Thiamin diphosphate + H2O <=> Thiamin monophosphate + Orthophosphate (R00615, EC 3.6.1.-). Catalysed by ribosome biogenesis GTPase / thiamine phosphate phosphatase: rsgA.
  Thiamin diphosphate => Thiamin triphosphate. Thiamin diphosphate + ADP <=> Thiamin triphosphate + AMP (R11319, EC 2.7.4.3). Catalysed by adenylate kinase: CLI64_07635, CLI64_29005.
  Thiamine => 4-Amino-5-hydroxymethyl-2-methylpyrimidine + 5-(2-Hydroxyethyl)-4-methylthiazole. Thiamine + H2O <=> 4-Amino-5-hydroxymethyl-2-methylpyrimidine + 5-(2-Hydroxyethyl)-4-methylthiazole + H+ (R02133, EC 3.5.99.2). Catalysed by thiaminase (transcriptional activator TenA): CLI64_04405.
  4-Amino-5-aminomethyl-2-methylpyrimidine => 4-Amino-5-hydroxymethyl-2-methylpyrimidine. 4-Amino-5-aminomethyl-2-methylpyrimidine + H2O <=> 4-Amino-5-hydroxymethyl-2-methylpyrimidine + Ammonia (R09993, EC 3.5.99.2). Catalysed by thiaminase (transcriptional activator TenA): CLI64_04405.
  D-Glyceraldehyde 3-phosphate + Pyruvate => 1-Deoxy-D-xylulose 5-phosphate. Pyruvate + D-Glyceraldehyde 3-phosphate <=> 1-Deoxy-D-xylulose 5-phosphate + CO2 (R05636, EC 2.2.1.7). Catalysed by 1-deoxy-D-xylulose-5-phosphate synthase: CLI64_02640.
  [Enzyme]-cysteine + L-Cysteine => [Enzyme]-S-sulfanylcysteine. [Enzyme]-cysteine + L-Cysteine <=> [Enzyme]-S-sulfanylcysteine + L-Alanine (R07460, EC 2.8.1.7). Catalysed by cysteine desulfurase: CLI64_00105, CLI64_02500, nifS (CLI64_00300), CLI64_03900.
